Propanoyl-CoA degradation in Pelagimonas varians

Class: Metabolic intermediate metabolism. Proteins placed by automatic annotation (unreviewed entries).

Sub-pathway: succinyl-CoA from propanoyl-CoA
Step 1 of 3: propionyl-CoA carboxylase (EC 6.4.1.3). Genes: accA1_2 (PEV8663_01986, A0A238KC15)
  propanoyl-CoA + hydrogencarbonate + ATP = (S)-methylmalonyl-CoA + ADP + phosphate + H(+) [RHEA:23720]
